L-serine biosynthesis in Hymenobacter actinosclerus

Class: Amino-acid biosynthesis. Proteins placed by automatic annotation (unreviewed entries).

Sub-pathway: L-serine from 3-phospho-D-glycerate
Step 1 of 3: phosphoglycerate dehydrogenase (EC 1.1.1.95); 2-oxoglutarate reductase (EC 1.1.1.399). Genes: SAMN04487998_2453 (A0A1I0GLM3)
  (2R)-3-phosphoglycerate + NAD(+) = 3-phosphooxypyruvate + NADH + H(+) [RHEA:12641]
  (R)-2-hydroxyglutarate + NAD(+) = 2-oxoglutarate + NADH + H(+) [RHEA:49612]
Step 2 of 3: phosphoserine transaminase (EC 2.6.1.52). Genes: SAMN04487998_1894 (A0A1I0ELE5)
  O-phospho-L-serine + 2-oxoglutarate = 3-phosphooxypyruvate + L-glutamate [RHEA:14329]
  4-(phosphooxy)-L-threonine + 2-oxoglutarate = (R)-3-hydroxy-2-oxo-4-phosphooxybutanoate + L-glutamate [RHEA:16573]
